# Valine, leucine and isoleucine degradation - Pseudolactococcus piscium
KEGG pathway lpk00280
Organism: Pseudolactococcus piscium (Prokaryotes > Bacteria > Bacilli > Pseudolactococcus)
Derived from the reference map by orthology, which does not show that the pathway is active here.
Class: Metabolism > Amino acid metabolism

Reactions
L-Leucine <=> 4-Methyl-2-oxopentanoate. L-Leucine + 2-Oxoglutarate <=> 4-Methyl-2-oxopentanoate + L-Glutamate (R01090, EC 2.6.1.42). Catalysed by branched-chain amino acid aminotransferase: ilvE (LACPI_1202).
Enzyme N6-(dihydrolipoyl)lysine => Enzyme N6-(lipoyl)lysine. Enzyme N6-(dihydrolipoyl)lysine + NAD+ <=> Enzyme N6-(lipoyl)lysine + NADH + H+ (R07618, EC 1.8.1.4). Catalysed by dihydrolipoyl dehydrogenase: pdhD (LACPI_0825).
Acetyl-CoA <=> Acetoacetyl-CoA. 2 Acetyl-CoA <=> CoA + Acetoacetyl-CoA (R00238, EC 2.3.1.9). Catalysed by acetyl-CoA C-acetyltransferase: LACPI_0520.
(S)-3-Hydroxyisobutyrate <=> (S)-Methylmalonate semialdehyde. (S)-3-Hydroxyisobutyrate + NAD+ <=> (S)-Methylmalonate semialdehyde + NADH + H+ (R05066, EC 1.1.1.31). Catalysed by 3-hydroxyisobutyrate dehydrogenase: LACPI_1218.
L-Valine <=> 3-Methyl-2-oxobutanoic acid. L-Valine + 2-Oxoglutarate <=> 3-Methyl-2-oxobutanoic acid + L-Glutamate (R01214, EC 2.6.1.42). Catalysed by branched-chain amino acid aminotransferase: ilvE.
L-Isoleucine <=> (S)-3-Methyl-2-oxopentanoic acid. L-Isoleucine + 2-Oxoglutarate <=> (S)-3-Methyl-2-oxopentanoic acid + L-Glutamate (R02199, EC 2.6.1.42). Catalysed by branched-chain amino acid aminotransferase: ilvE.
